Minicystis-rosea (paromita98/RECONSTRUCTION-OF-GENOME-SCALE-METABOLIC-MODEL): L-methionine biosynthesis II (plants)
Organism: Minicystis rosea
19 reactions and 6 genes.

1. ATP:L-homoserine O-phosphotransferase (rxn01300_c0), EC 2.7.1.39
   ATP + L-Homoserine → H+ + ADP + O-Phospho-L-homoserine  (cytosol)

2. O-phosphorylhomoserine:selenocysteine Se-(3-amino-3-carboxypropyl)transferase (rxn15500_c0), EC 2.5.1.48
   O-Phospho-L-homoserine + Selenocysteine → Phosphate + Selenocystathionine  (cytosol)
   Genes: NZ_CP016211_1_13110955_13112082

3. Selenocystathionine L-homocysteine-lyase (deaminating) (rxn03379_c0), EC 4.4.1.13, 4.4.1.6, 4.4.1.8
   H2O + Selenocystathionine → Pyruvate + NH3 + Selenohomocysteine  (cytosol)
   Genes: NZ_CP016211_1_13110910_13112079

4. L-Cystine L-Cysteine-lyase (deaminating) (rxn01735_c0), EC 4.4.1.1, 4.2.1.15
   H2O + L-Cystine ⇌ Pyruvate + NH3 + Thiocysteine  (cytosol)
   Genes: NZ_CP016211_1_13110955_13112073 or NZ_CP016211_1_5854424_5853300 or NZ_CP016211_1_9804865_9805869

5. 5-methyltetrahydropteroyltri-L-glutamate:L-selenohomocysteine Se-methyltransferase (rxn16206_c0), EC 2.1.1.13
   5-Methyltetrahydropteroyltri-L-glutamate + Selenohomocysteine ⇌ Tetrahydropteroyltri-L-glutamate + Selenomethionine  (cytosol)
   Genes: NZ_CP016211_1_8143512_8147219

6. O-Acetylhomoserine succinate-lyase (adding cysteine) (rxn03382_c0), EC 2.5.1.48
   Selenocysteine + O-Acetylhomoserine ⇌ H+ + Acetate + Selenocystathionine  (cytosol)
   Genes: NZ_CP016211_1_13110955_13112082

7. O-Acetyl-L-homoserine succinate-lyase (adding cysteine) (rxn02302_c0), EC 2.5.1.48
   O-Acetyl-L-homoserine + L-Cysteine ⇌ H+ + Acetate + Cystathionine  (cytosol)
   Genes: NZ_CP016211_1_13110955_13112082

8. Cystathionine L-homocysteine-lyase (deaminating) (rxn00950_c0), EC 4.4.1.13, 4.4.1.6, 4.4.1.8
   H2O + Cystathionine → Pyruvate + NH3 + Homocysteine  (cytosol)
   Genes: NZ_CP016211_1_13110910_13112079

9. 5-Methyltetrahydropteroyltri-L-glutamate:L-homocysteine S-methyltransferase (rxn03052_c0), EC 2.1.1.14
   Homocysteine + 5-Methyltetrahydropteroyltri-L-glutamate → L-Methionine + Tetrahydropteroyltri-L-glutamate  (cytosol)

10. O4-succinyl-L-homoserine:hydrogen sulfide S-(3-amino-3-carboxypropyl)transferase (rxn05957_c0), EC 2.5.1.48
   H2S + O-Succinyl-L-homoserine ⇌ Succinate + Homocysteine  (cytosol)
   Genes: NZ_CP016211_1_13110955_13112082

11. O-Succinyl-L-homoserine succinate-lyase (adding cysteine) (rxn01816_c0), EC 2.5.1.48
   H+ + Succinate + Cystathionine ⇌ L-Cysteine + O-Succinyl-L-homoserine  (cytosol)
   Genes: NZ_CP016211_1_13110955_13112082

12. L-Cysteine hydrogen-sulfide-lyase (deaminating; pyruvate-forming) (rxn00566_c0), EC 4.4.1.1, 4.2.1.15
   H2O + L-Cysteine → Pyruvate + H+ + NH3 + H2S  (cytosol)
   Genes: NZ_CP016211_1_13110955_13112073 or NZ_CP016211_1_5854424_5853300 or NZ_CP016211_1_9804865_9805869

13. O-Succinyl-L-homoserine succinate-lyase (adding cysteine) (rxn15395_c0), EC 2.5.1.48
   L-Cysteine + O-Succinyl-L-homoserine ⇌ H+ + Succinate + (2R)-2-azaniumyl-4-{[(2R)-2-azaniumyl-2-carboxylatoethyl]sulfanyl}butanoate  (cytosol)
   Genes: NZ_CP016211_1_13110955_13112082

14. O4-succinyl-L-homoserine:L-selenocysteine Se-(3-amino-3-carboxypropyl)transferase (rxn03383_c0), EC 2.5.1.48
   Selenocysteine + O-Succinylhomoserine ⇌ H+ + Succinate + Selenocystathionine  (cytosol)
   Genes: NZ_CP016211_1_13110955_13112082

15. O-phosphorylhomoserine:selenocysteine Se-(3-amino-3-carboxypropyl)transferase (rxn06820_c0), EC 2.5.1.48
   Selenocysteine + O-Phosphorylhomoserine ⇌ H+ + Phosphate + Selenocystathionine  (cytosol)
   Genes: NZ_CP016211_1_13110955_13112082

16. L-cystathionine L-homocysteine-lyase (deaminating; pyruvate-forming) (rxn15166_c0), EC 4.4.1.13, 4.4.1.6, 4.4.1.8
   H2O + (2R)-2-azaniumyl-4-{[(2R)-2-azaniumyl-2-carboxylatoethyl]sulfanyl}butanoate → Pyruvate + NH3 + Homocysteine  (cytosol)
   Genes: NZ_CP016211_1_13110910_13112079

17. O-succinylhomoserine lyase (methanethiol) (rxn09948_c0), EC 2.5.1.48
   MTTL + O-Succinyl-L-homoserine → H+ + L-Methionine + Succinate  (cytosol)
   Genes: NZ_CP016211_1_13110955_13112082

18. S-Alkyl-L-cysteine alkylthiol-lyase (deaminating) (rxn06282_c0), EC 4.4.1.13, 4.4.1.6, 4.4.1.8
   H+ + H2O + S-Alkyl-L-cysteine → Pyruvate + NH3 + Alkyl thiol  (cytosol)
   Genes: NZ_CP016211_1_13110910_13112079

19. RS-CH2-CH(NH3+)COO- thiol-lyase (deaminating) (rxn06404_c0), EC 4.4.1.13, 4.4.1.6, 4.4.1.8
   H+ + H2O + S-Aryl-L-cysteine → Pyruvate + NH3 + RSH  (cytosol)
   Genes: NZ_CP016211_1_13110910_13112079